Hopanoid biosynthesis in Nitrosomonas halophila

Class: Secondary metabolite biosynthesis. Proteins placed by automatic annotation (unreviewed entries).

Other members. Genes: SAMN05421881_104415 (A0A1H3L0H7)
